Organism: Magnolia biondii
Source: MapMan bin assignment (PLAZA 5.0)

Genes assigned to this bin (1):
- MBI08_g11776_MAGBIO

MapMan bin: Amino acid metabolism > biosynthesis > glutamate family > glutamate-derived amino acids > arginine > argininosuccinate synthetase
Identifier: 4.1.1.1.2.3
Parent bin: Amino acid metabolism > biosynthesis > glutamate family > glutamate-derived amino acids > arginine
